Staphylococcus aureus subsp. aureus SA957

Carbohydrate-active enzymes of this genome, by CAZy family (locus or protein name [GenBank protein]).
Taxonomy ID: 1201010
Lineage: cellular organisms; Bacteria; Bacillati; Bacillota; Bacilli; Caryophanales; Staphylococcaceae; Staphylococcus; Staphylococcus aureus
Glycoside Hydrolases (GH) in 13 proteins; GlycosylTransferases (GT) in 20 proteins; Polysaccharide Lyases (PL) in 1 proteins; Carbohydrate Esterases (CE) in 2 proteins; Carbohydrate-Binding Modules (CBM) in 4 proteins

GH1 (2): SA957_0239 (BglA) [AGW32738.1]; SA957_2028 (LacG) [AGW34523.1]
GH13 (2): SA957_1462 (MalA) [AGW33958.1]; SA957_0428 [AGW32927.1]
GH32 (1): SA957_1881 (ScrB) [AGW34376.1]
GH73 (4): SA957_2484 [AGW34973.1]; SA957_0938 (AtL) [AGW33435.1]; SA957_1718 [AGW34214.1]; SA957_2136 [AGW34631.1]
GH170 (1): SA957_0170 [AGW32669.1]
GHnc (3): SA957_2407 (IsaA) [AGW34897.1]; SA957_1386 [AGW33882.1]; SA957_1937 (SceD) [AGW34432.1]
GT2 (5): SA957_0596 [AGW33095.1]; SA957_2508 (IcaA) [AGW34997.1]; SA957_2401 [AGW34891.1]; SA957_0659 [AGW33158.1]; SA957_0231 [AGW32730.1]
GT4 (6): SA957_2488 [AGW34977.1]; SA957_0520 [AGW33019.1]; SA957_0112 [AGW32611.1]; SA957_0142 (CapL) [AGW32641.1]; SA957_0519 [AGW33018.1]; SA957_1348 [AGW33844.1]
GT8 (1): SA957_2487 [AGW34976.1]
GT26 (1): SA957_0592 (TagA) [AGW33091.1]
GT28 (2): SA957_1308 (MurG) [AGW33805.1]; SA957_0902 (UgtP) [AGW33399.1]
GT51 (3): SA957_1798 [AGW34294.1]; SA957_1675 [AGW34171.1]; SA957_1340 (Pbp2) [AGW33836.1]
GT119 (2): SA957_0999 [AGW33496.1]; SA957_1925 [AGW34420.1]
PL8 (1): SA957_2040 (HysA) [AGW34535.1]
CE4 (1): SA957_2510 (IcaB) [AGW34999.1]
CE9 (1): SA957_0656 [AGW33155.1]
CBM50 (2): SA957_0093 (SpA) [AGW32592.1]; SA957_0709 [AGW33208.1]
CBM50+CBM50 (1): SA957_0620 [AGW33119.1]
CBM50+CBM50+CBM50 (1): SA957_0418 [AGW32917.1]